Pathway: Citrate cycle (TCA cycle) - Acetobacterium wieringae
KEGG pathway awi00020
Organism: Acetobacterium wieringae (Prokaryotes > Bacteria > Clostridia > Acetobacterium)
Derived from the reference map by orthology, which does not show that the pathway is active here.
Only part of this genome's gene assignments is listed here.
Class: Metabolism > Carbohydrate metabolism

The citrate cycle (TCA cycle, Krebs cycle) is an important aerobic pathway for the final steps of the oxidation of carbohydrates and fatty acids. The cycle starts with acetyl-CoA, the activated form of acetate, derived from glycolysis and pyruvate oxidation for carbohydrates and from beta oxidation of fatty acids. The two-carbon acetyl group in acetyl-CoA is transferred to the four-carbon compound of oxaloacetate to form the six-carbon compound of citrate. In a series of reactions two carbons in citrate are oxidized to CO2 and the reaction pathway supplies NADH for use in the oxidative phosphorylation and other metabolic processes. The pathway also supplies important precursor metabolites including 2-oxoglutarate. At the end of the cycle the remaining four-carbon part is transformed back to oxaloacetate. According to the genome sequence data, many organisms seem to lack genes for the full cycle, but contain genes for specific segments.

Pyruvate oxidation, pyruvate => acetyl-CoA (module M00307, complete in this genome)
(1) Pyruvate + Thiamin diphosphate => 2-(alpha-Hydroxyethyl)thiamine diphosphate. Pyruvate + Thiamin diphosphate <=> 2-(alpha-Hydroxyethyl)thiamine diphosphate + CO2 (R00014, EC 1.2.4.1). Catalysed by pyruvate dehydrogenase E1 component subunit beta: CHL1_003363.
(2) 2-(alpha-Hydroxyethyl)thiamine diphosphate + Enzyme N6-(lipoyl)lysine <=> [Dihydrolipoyllysine-residue acetyltransferase] S-acetyldihydrolipoyllysine + Thiamin diphosphate (R03270, EC 1.2.4.1). Catalysed by pyruvate dehydrogenase E1 component subunit beta: CHL1_003363.
(3) [Dihydrolipoyllysine-residue acetyltransferase] S-acetyldihydrolipoyllysine <=> Acetyl-CoA + Enzyme N6-(dihydrolipoyl)lysine. Acetyl-CoA + Enzyme N6-(dihydrolipoyl)lysine <=> CoA + [Dihydrolipoyllysine-residue acetyltransferase] S-acetyldihydrolipoyllysine (R02569, EC 2.3.1.12). Catalysed by pyruvate dehydrogenase E2 component (dihydrolipoyllysine-residue acetyltransferase): CHL1_000134, CHL1_000530, CHL1_000531, CHL1_000752, CHL1_002596, CHL1_003362.
  Alternative to steps 1-3: Pyruvate => Acetyl-CoA. Pyruvate + CoA + NAD+ <=> Acetyl-CoA + CO2 + NADH + H+ (R00209, EC 1.2.1.104). Catalysed by pyruvate dehydrogenase E1 component subunit beta: CHL1_003363; dihydrolipoyl dehydrogenase: lpdA (CHL1_000133), lpdA (CHL1_000753), lpdA (CHL1_001694), lpdA (CHL1_002595), lpdA (CHL1_003361); pyruvate dehydrogenase E2 component (dihydrolipoyllysine-residue acetyltransferase): CHL1_000134, CHL1_000530, CHL1_000531, CHL1_000752, CHL1_002596, CHL1_003362. Alternatively: 2 Reduced ferredoxin + Acetyl-CoA + CO2 + 2 H+ <=> 2 Oxidized ferredoxin + Pyruvate + CoA (R01196, EC 1.2.7.1, 1.2.7.11). Catalysed by pyruvate ferredoxin oxidoreductase alpha subunit: porA (CHL1_002290); pyruvate ferredoxin oxidoreductase beta subunit: CHL1_002291; pyruvate ferredoxin oxidoreductase delta subunit: CHL1_002289; pyruvate ferredoxin oxidoreductase gamma subunit: CHL1_002288; 2-oxoglutarate/2-oxoacid ferredoxin oxidoreductase subunit alpha: CHL1_003101; 2-oxoglutarate/2-oxoacid ferredoxin oxidoreductase subunit beta: CHL1_003102; pyruvate-ferredoxin/flavodoxin oxidoreductase: nifJ (CHL1_001098). Alternatively: Pyruvate + CoA + Oxidized flavodoxin <=> Acetyl-CoA + CO2 + Reduced flavodoxin (R10866, EC 1.2.8.1). Catalysed by pyruvate-ferredoxin/flavodoxin oxidoreductase: nifJ.
(4) Enzyme N6-(dihydrolipoyl)lysine <=> Enzyme N6-(lipoyl)lysine. Enzyme N6-(dihydrolipoyl)lysine + NAD+ <=> Enzyme N6-(lipoyl)lysine + NADH + H+ (R07618, EC 1.8.1.4). Catalysed by dihydrolipoyl dehydrogenase: lpdA.

Citrate cycle, first carbon oxidation, oxaloacetate => 2-oxoglutarate (module M00010, complete in this genome)
(1) Oxaloacetate + Acetyl-CoA <=> Citrate. Citrate + CoA <=> Acetyl-CoA + H2O + Oxaloacetate (R00351, EC 2.3.3.1). Catalysed by citrate synthase: CHL1_001744.
(2) Citrate <=> Isocitrate. Citrate <=> cis-Aconitate + H2O (R01325, EC 4.2.1.3). Catalysed by aconitate hydratase: CHL1_000323. Then: Isocitrate <=> cis-Aconitate + H2O (R01900, EC 4.2.1.3). Catalysed by aconitate hydratase: CHL1_000323. Alternatively: Citrate <=> Isocitrate (R01324, EC 4.2.1.3). Catalysed by aconitate hydratase: CHL1_000323.
(3) Isocitrate <=> 2-Oxoglutarate. Isocitrate + NAD+ <=> 2-Oxoglutarate + CO2 + NADH + H+ (R00709, EC 1.1.1.41). Catalysed by isocitrate dehydrogenase (NAD+): CHL1_001093.

Citrate cycle (TCA cycle, Krebs cycle) (module M00009, partly present)
(1) Acetyl-CoA + Oxaloacetate <=> Citrate. Reaction R00351 (CHL1_001744), as in step 1 of module M00010.
(2) Citrate <=> Isocitrate. Reaction R01325 (CHL1_000323), as in step 2 of module M00010. Then: Reaction R01900 (CHL1_000323), as in step 2 of module M00010. Alternatively: Reaction R01324 (CHL1_000323), as in step 2 of module M00010.
(3) Isocitrate <=> 2-Oxoglutarate. Reaction R00709 (CHL1_001093), as in step 3 of module M00010.
(4) 2-Oxoglutarate + Enzyme N6-(lipoyl)lysine => [Dihydrolipoyllysine-residue succinyltransferase] S-succinyldihydrolipoyllysine. Reaction R00621 then R03316 or R01700.
(5) [Dihydrolipoyllysine-residue succinyltransferase] S-succinyldihydrolipoyllysine <=> Succinyl-CoA + Enzyme N6-(dihydrolipoyl)lysine. Reaction R02570.
(6) Enzyme N6-(dihydrolipoyl)lysine <=> Enzyme N6-(lipoyl)lysine. Reaction R07618 (lpdA), as in step 4 of module M00307.
  Alternative to steps 4-5: 2-Oxoglutarate <=> Succinyl-CoA. 2 Reduced ferredoxin + Succinyl-CoA + CO2 + 2 H+ <=> 2 Oxidized ferredoxin + 2-Oxoglutarate + CoA (R01197, EC 1.2.7.11, 1.2.7.3). Catalysed by 2-oxoglutarate/2-oxoacid ferredoxin oxidoreductase subunit alpha: CHL1_003101; 2-oxoglutarate/2-oxoacid ferredoxin oxidoreductase subunit beta: CHL1_003102.
(7) Succinyl-CoA <=> Succinate. Reaction R00405 or R00432 or R00727 or R10343.
(8) Succinate <=> Fumarate. Reaction R02164.
(9) Fumarate <=> (S)-Malate. (S)-Malate <=> Fumarate + H2O (R01082, EC 4.2.1.2). Catalysed by fumarate hydratase subunit alpha: CHL1_002508; fumarate hydratase subunit beta: CHL1_002507.
(10) (S)-Malate => Oxaloacetate. Reaction R00342 or R00361.

Further reactions
  Pyruvate => Oxaloacetate. ATP + Pyruvate + HCO3- <=> ADP + Orthophosphate + Oxaloacetate (R00344, EC 6.4.1.1). Catalysed by pyruvate carboxylase: CHL1_000923.

Modules complete in this genome
  Citrate cycle, first carbon oxidation, oxaloacetate => 2-oxoglutarate (M00010)
  Pyruvate oxidation, pyruvate => acetyl-CoA (M00307)
